Organism: Macaca mulatta

Receptors in cell-cell communication lists:
- TLR4: listed by ConnectomeDB2025; inferred from the human pair; PMID 26272519

Ligand: NAMPT